Riboflavin biosynthesis in Mycolicibacterium phlei DSM 43239 = CCUG 21000

Class: Cofactor biosynthesis. Proteins placed by automatic annotation (unreviewed entries).

Sub-pathway: 2-hydroxy-3-oxobutyl phosphate from D-ribulose 5-phosphate
Step 1 of 1: 3,4-dihydroxy-2-butanone-4-phosphate synthase (EC 4.1.99.12); GTP cyclohydrolase II (EC 3.5.4.25). Genes: ribBA (MPHL21000_04785, A0A5N5V9V7)
  D-ribulose 5-phosphate = (2S)-2-hydroxy-3-oxobutyl phosphate + formate + H(+) [RHEA:18457]
  GTP + 4 H2O = 2,5-diamino-6-hydroxy-4-(5-phosphoribosylamino)-pyrimidine + formate + 2 phosphate + 3 H(+) [RHEA:23704]

Sub-pathway: 5-amino-6-(D-ribitylamino)uracil from GTP
Step 2 of 4: diaminohydroxyphosphoribosylaminopyrimidine deaminase (EC 3.5.4.26); 5-amino-6-(5-phosphoribosylamino)uracil reductase (EC 1.1.1.193). Genes: MPHL21000_04815 (A0A5N5VDM3)
  2,5-diamino-6-hydroxy-4-(5-phosphoribosylamino)-pyrimidine + H2O + H(+) = 5-amino-6-(5-phospho-D-ribosylamino)uracil + NH4(+) [RHEA:21868]
  5-amino-6-(5-phospho-D-ribitylamino)uracil + NADP(+) = 5-amino-6-(5-phospho-D-ribosylamino)uracil + NADPH + H(+) [RHEA:17845]

Sub-pathway: riboflavin from 2-hydroxy-3-oxobutyl phosphate and 5-amino-6-(D-ribitylamino)uracil
Step 1 of 2: 6,7-dimethyl-8-ribityllumazine synthase (EC 2.5.1.78). Genes: ribH (MPHL21000_04780, A0A5N5V9U0)
  (2S)-2-hydroxy-3-oxobutyl phosphate + 5-amino-6-(D-ribitylamino)uracil = 6,7-dimethyl-8-(1-D-ribityl)lumazine + phosphate + 2 H2O + H(+) [RHEA:26152]
